Lipoprotein biosynthesis (diacylglyceryl transfer) in Sagittula marina

Class: Protein modification. Proteins placed by automatic annotation (unreviewed entries).

Member: phosphatidylglycerol--prolipoprotein diacylglyceryl transferase (EC 2.5.1.145). Genes: lgt (GGQ68_000444, A0A7W6DQG6)
  L-cysteinyl-[prolipoprotein] + a 1,2-diacyl-sn-glycero-3-phospho-(1'-sn-glycerol) = an S-1,2-diacyl-sn-glyceryl-L-cysteinyl-[prolipoprotein] + sn-glycerol 1-phosphate + H(+) [RHEA:56712]
